Hypericibacter-adhaerens (paromita98/RECONSTRUCTION-OF-GENOME-SCALE-METABOLIC-MODEL): ethylene biosynthesis I (plants)
Organism: Hypericibacter adhaerens
4 reactions and 1 gene.

1. ATP:L-methionine S-adenosyltransferase, EC 2.5.1.6, 2.4.2.13
   H2O + ATP + L-Methionine → PPi + Phosphate + H+ + S-Adenosyl-L-methionine  (cytosol)
   Genes: NZ_CP042582_1_5832907_5834070

2. S-adenosyl-L-methionine methylthioadenosine-lyase (1-aminocyclopropane-1-carboxylate-forming), EC 4.4.1.14
   S-Adenosyl-L-methionine ⇌ H+ + 5-Methylthioadenosine + 1-Aminocyclopropane-1-carboxylate  (cytosol)

3. 1-aminocyclopropane-1-carboxylate oxygenase (ethylene-forming), EC 1.14.17.4
   O2 + L-Ascorbate + 1-Aminocyclopropane-1-carboxylate ⇌ 2 H2O + CO2 + Dehydroascorbate + HCN + Ethylene  (cytosol)

4. ATP:L-selenomethione S-adenosyltransferase, EC 2.5.1.6, 2.4.2.13
   H2O + ATP + Selenomethionine → PPi + Phosphate + H+ + Se-Adenosylselenomethionine  (cytosol)
   Genes: NZ_CP042582_1_5832907_5834070